Endocytosis - Papilio polytes (common Mormon)
KEGG pathway ppot04144
Organism: Papilio polytes (common Mormon) (Eukaryotes > Animals > Insects > Lepidoptera)
Genes are placed on KEGG's reference pathway by orthology. The organism may not use every step.
Class: Cellular Processes > Transport and catabolism

[Interactions and regulation (reference wiring, genes placed by orthology)]
  Key: -> activation, -| inhibition, => induced expression, =| repressed expression, --- binding, -+- dissociation, ..> indirect effect, -/- lost interaction, ... state change.
  babo phosphorylates Smox
  the complex of EndoA + Cbl --- Egfr/torso
  Eps-15 --- Egfr/torso
  Cbl group (Cbl, Nedd4, elgi, Smurf, Su(dx), 106104007 [MDM2], 106103347 [TRAF6]) ubiquitinates Egfr/torso
  Vps45 --- Rbsn-5
  Rbsn-5 --- Past1
  Past1 --- Rip11
  Vps60 --- Vps4
  Vps4 --- Vta1
  106101257 [CHMP7] --- shrb
  Chmp1 --- the complex of Vps4 + Vta1; Vps2/CHMP2B

[Genes]
  Arf51F (106099345): ADP-ribosylation factor 6 [K07941]
  106101869: uncharacterized protein LOC106101869 [K00889; EC 2.7.1.68]
  Pld (106105657): phospholipase D2 [K01115; EC 3.1.4.4]
  shi (106107799): dynamin [K01528; EC 3.6.5.5]
  Chc (106106097): clathrin heavy chain [K04646]
  AP-2alpha (106108566): LOW QUALITY PROTEIN: AP-2 complex subunit alpha [K11824]
  AP-2mu (106107686): AP-2 complex subunit mu [K11826]
  AP-2sigma (106101033): AP-2 complex subunit sigma [K11827]
  babo (106099197): TGF-beta receptor type-1 isoform X1 [K04674; EC 2.7.11.30]
  Smox (106101884): mothers against decapentaplegic homolog 3 [K23605]
  Egfr (106104475): epidermal growth factor receptor [K04361; EC 2.7.10.1]
  torso (106102608): uncharacterized protein LOC106102608 isoform X1 [K05094; EC 2.7.10.1]
  Cbl (106108709): E3 ubiquitin-protein ligase CBL-B [K04707; EC 2.3.2.27]
  EndoA (106104870): endophilin-A isoform X1 [K11247]
  Amph (106106027): amphiphysin [K12562]
  Eps-15 (106102068): epidermal growth factor receptor substrate 15-like 1 [K12472]
  Nedd4 (106102440): E3 ubiquitin-protein ligase NEDD4-like isoform X1 [K10591; EC 2.3.2.26]
  106104007: E3 ubiquitin-protein ligase Mdm2-like [K06643; EC 2.3.2.27]
  106103347: TNF receptor-associated factor 6-like [K03175; EC 2.3.2.27]
  elgi (106100213): E3 ubiquitin-protein ligase NRDP1 isoform X1 [K11981; EC 2.3.2.27]
  Smurf (106106830): E3 ubiquitin-protein ligase SMURF2 [K04678; EC 2.3.2.26]
  Su(dx) (106099454): E3 ubiquitin-protein ligase Su(dx)-like [K05633; EC 2.3.2.26]
  106105246: low density lipoprotein receptor adapter protein 1-like [K12474]
  Dab (106102324): uncharacterized protein LOC106102324 isoform X1 [K12475]
  Gprk1 (106108436): G protein-coupled receptor kinase 1 [K00910; EC 2.7.11.15]
  Gprk2 (106105858): G protein-coupled receptor kinase 2 [K08291; EC 2.7.11.16]
  krz (106099299): beta-arrestin-1 [K04439]
  106107777: arrestin homolog [K04439]
  106111024: wiskott-Aldrich syndrome protein-like [K23612]
  Arp2 (106108896): actin-related protein 2 [K17260]
  Arp3 (106102478): actin-related protein 3 [K18584]
  Arpc1 (106100274): actin-related protein 2/3 complex subunit 1A [K05757]
  Arpc2 (106110894): actin-related protein 2/3 complex subunit 2 [K05758]
  Arpc3A (106109316): actin-related protein 2/3 complex subunit 3 [K05756]
  Arpc4 (106106230): actin-related protein 2/3 complex subunit 4 [K05755]
  Arpc5 (106099902): actin-related protein 2/3 complex subunit 5 [K05754]
  Hsc70-4 (106103682): heat shock 70 kDa protein cognate 4 [K03283]
  106105972: heat shock protein 68-like isoform X1 [K03283]
  Hsc70-2 (106106303): heat shock protein 68 [K03283]
  106111342: heat shock protein 68-like [K03283]
  106111344: heat shock protein 68-like [K03283]
  106111386: heat shock protein 68-like [K03283]
  106111597: heat shock protein 68-like [K03283]
  SWIP (106106656): WASH complex subunit 7 [K18465]
  Strump (106109774): WASH complex subunit strumpellin [K18464]
  FAM21 (106107128): WASH complex subunit FAM21 [K18462]
  wash (106106889): WAS protein family homolog 1 [K18461]
  CCDC53 (106111548): WASH complex subunit CCDC53 [K18463]
  cpa (106102157): F-actin-capping protein subunit alpha [K10364]
  cpb (106105096): F-actin-capping protein subunit beta [K10365]
  Vps29 (106109034): vacuolar protein sorting-associated protein 29 [K18467]
  Vps26 (106108846): vacuolar protein sorting-associated protein 26B-like [K18466]
  Vps35 (106102839): LOW QUALITY PROTEIN: vacuolar protein sorting-associated protein 35 [K18468]
  Snx3 (106104024): sorting nexin-12 [K17918]
  106103502: STAM-binding protein [K11866; EC 3.4.19.12]
  Rab7 (106108118): ras-related protein Rab-7a [K07897; EC 3.6.5.2]
  Hrs (106106836): hepatocyte growth factor-regulated tyrosine kinase substrate [K12182]
  TSG101 (106102453): tumor susceptibility gene 101 protein [K12183]
  Mvb12 (106108051): uncharacterized protein LOC106108051 [K12186]
  Vps28 (106102843): vacuolar protein sorting-associated protein 28 homolog isoform X1 [K12184]
  Vps37B (106108629): vacuolar protein sorting-associated protein 37B [K12185]
  106109590: vacuolar protein sorting-associated protein 37A-like isoform X1 [K12185]
  lsn (106111182): vacuolar-sorting protein SNF8 [K12188]
  Vps36 (106100743): vacuolar protein-sorting-associated protein 36 [K12190]
  Vps20 (106106994): charged multivesicular body protein 6-A [K12195]
  shrb (106110029): charged multivesicular body protein 4b [K12194]
  Vps24 (106106120): charged multivesicular body protein 3 [K12193]
  Vps2 (106107721): charged multivesicular body protein 2a [K12191]
  CHMP2B (106107625): charged multivesicular body protein 2b-B [K12192]
  106101257: charged multivesicular body protein 7 isoform X1 [K15053]
  Vps4 (106106273): vacuolar protein sorting-associated protein 4A [K12196]
  Vta1 (106100112): vacuolar protein sorting-associated protein VTA1 homolog [K12199]
  Chmp1 (106100824): charged multivesicular body protein 1b [K12197]
  Vps60 (106103535): charged multivesicular body protein 5 [K12198]
  Ist1 (106102286): IST1 homolog isoform X1 [K19476]
  106102438: maspardin-like [K19367]
  Snx1 (106102526): sorting nexin-2 [K17917]
  Snx6 (106107312): sorting nexin-32 isoform X1 [K17920]
  Src64B (106104648): tyrosine-protein kinase Src64B isoform X1 [K05704; EC 2.7.10.2]
  Rho1 (106102502): ras-like GTP-binding protein Rho1 isoform X1 [K04513]
  Rab5 (106109968): ras-related protein Rab-5B [K07888]
  Rbpn-5 (106108938): rab GTPase-binding effector protein 1 isoform X1 [K12480]
  Rbsn-5 (106109457): LOW QUALITY PROTEIN: rabenosyn-5 [K12481]
  106104237: protein RUFY3 isoform X1 [K12482]
  Past1 (106111689): EH domain-containing protein 1 [K12483]
  Vps45 (106106295): vacuolar protein sorting-associated protein 45 [K12479]
  106103528: sorting nexin-4-like [K17919]
  Rab10 (106100298): ras-related protein Rab-10 [K07903]
  Rab8 (106100954): ras-related protein Rab-8A [K07901]
  Rab35 (106106219): ras-related protein Rab-35 [K07876]
  Rip11 (106100746): rab11 family-interacting protein 2 [K12484]
  Khc (106109336): LOW QUALITY PROTEIN: kinesin heavy chain [K10396; EC 5.6.1.3]
  nuf (106109763): rab11 family-interacting protein 4B isoform X1 [K12485]
  par-6 (106108234): partitioning defective protein 6 [K06093]
  aPKC (106105187): atypical protein kinase C isoform X1 [K06069; EC 2.7.11.13]
  Cdc42 (106110268): cdc42 homolog [K04393]
  106111943: stromal membrane-associated protein 1 [K12486]
  Git (106105024): ARF GTPase-activating protein GIT2 [K12487]
  Asap (106111890): arf-GAP with SH3 domain, ANK repeat and PH domain-containing protein 1 [K12488]
  CenB1A (106107658): arf-GAP with coiled-coil, ANK repeat and PH domain-containing protein 2 isoform X1 [K12489]
  CenG1A (106103699): centaurin-gamma-1A isoform X1 [K12491]
  ArfGAP1 (106110218): ADP-ribosylation factor GTPase-activating protein 1 isoform X1 [K12492]
  ArfGAP3 (106107714): uncharacterized protein F07F6.4 [K12493]
  Efa6 (106103663): PH and SEC7 domain-containing protein 3 isoform X1 [K12494]
  siz (106111383): IQ motif and SEC7 domain-containing protein 2 isoform X1 [K12495]
  step (106107192): GTP exchange factor for ARFs 1 isoform X1 [K18441]
  Sec71 (106100273): brefeldin A-inhibited guanine nucleotide-exchange protein 1 [K18442]
  garz (106105084): Golgi-specific brefeldin A-resistance guanine nucleotide exchange factor 1 [K18443]
  Arf79F (106108613): ADP-ribosylation factor 1 [K07937]
  Arf102F (106110859): ADP-ribosylation factor 2 [K07939]
